RNA biosynthesis > organelle machinery > RNA polymerase activities > plastid-encoded RNA polymerase (PEP) complex > essential co-factor components > component PAP6/FLN1
Lactuca sativa, MapMan bin assignment (PLAZA 5.0)

Identifier: 15.6.1.2.2.6
Parent bin: RNA biosynthesis > organelle machinery > RNA polymerase activities > plastid-encoded RNA polymerase (PEP) complex > essential co-factor components

Genes assigned to this bin (1):
- Lsat_1_v5_gn_5_154220
